MapMan bin: Protein modification > S-nitrosylation and denitrosylation
Species: Cyanidioschyzon merolae
Database: MapMan bin assignment (Mercator4 X4, Ensembl Plants 39)
Identifier: 18.11
Parent bin: Protein modification
Child terms with annotated genes: Protein modification > S-nitrosylation and denitrosylation > GSNOR S-nitrosoglutathione reductase (1)

Protein modification > S-nitrosylation and denitrosylation > GSNOR S-nitrosoglutathione reductase (1):
- CYME_CMS125C (alcohol dehydrogenase class III)
